28226.t000021 targets
Ricinus communis, PlantRegMap

Method: promoter motif matches that lie in conserved elements or pass the FunTFBS conservation filter

Targets with a functional binding site (FunTFBS) (3):
28470.t000005, 29838.t000100, 29841.t000093

Targets with a motif in a conserved element (25):
30190.t000415 29647.t000115 30076.t000033 30206.t000001 28162.t000008 29726.t000140 29629.t000045 29929.t000127 30026.t000024 28161.t000008 27966.t000001 29092.t000020 30169.t000173 27798.t000030 29848.t000077 27461.t000001 28470.t000001 30147.t000726 27964.t000011 29701.t000020 29852.t000008 29676.t000075 30078.t000141 29889.t000116 29842.t000192
